Organism: Salix purpurea
Source: PlantRegMap
Method: promoter motif matches that lie in conserved elements or pass the FunTFBS conservation filter

Targets with a functional binding site (FunTFBS) (38):
SapurV1A.0100s0270, SapurV1A.0930s0150, SapurV1A.1124s0170, SapurV1A.0015s0950, SapurV1A.0747s0060, SapurV1A.1836s0100, SapurV1A.0132s0040, SapurV1A.1095s0080, SapurV1A.0267s0170, SapurV1A.1862s0030, SapurV1A.0920s0150, SapurV1A.0715s0030, SapurV1A.1422s0020, SapurV1A.0112s0130, SapurV1A.1110s0110, SapurV1A.1230s0020, SapurV1A.3890s0010, SapurV1A.0261s0050, SapurV1A.0498s0100, SapurV1A.0021s0450, SapurV1A.0920s0140, SapurV1A.0414s0030, SapurV1A.0832s0120, SapurV1A.0369s0160, SapurV1A.1389s0050,
SapurV1A.0319s0130, SapurV1A.0377s0010, SapurV1A.0153s0050, SapurV1A.0117s0030, SapurV1A.0419s0100, SapurV1A.0088s0770, SapurV1A.0371s0470, SapurV1A.1169s0050, SapurV1A.0093s0380, SapurV1A.0345s0120, SapurV1A.0015s0970, SapurV1A.0368s0050, SapurV1A.0009s1000

Targets with a motif in a conserved element (234):
SapurV1A.0001s0340, SapurV1A.0003s0860, SapurV1A.0004s0100, SapurV1A.0006s0980, SapurV1A.0006s1260, SapurV1A.0008s0570, SapurV1A.0008s1140, SapurV1A.0010s0580, SapurV1A.0013s0230, SapurV1A.0014s0520, SapurV1A.0015s0500, SapurV1A.0016s0210, SapurV1A.0016s1260, SapurV1A.0021s0490, SapurV1A.0022s0460, SapurV1A.0023s0940, SapurV1A.0024s0630, SapurV1A.0025s0410, SapurV1A.0025s0920, SapurV1A.0028s0310, SapurV1A.0032s0560, SapurV1A.0033s0430, SapurV1A.0034s0270, SapurV1A.0038s0180, SapurV1A.0042s0400,
SapurV1A.0043s0570, SapurV1A.0043s0860, SapurV1A.0043s0930, SapurV1A.0045s0330, SapurV1A.0047s0090, SapurV1A.0048s0020, SapurV1A.0051s0300, SapurV1A.0054s0530, SapurV1A.0058s0700, SapurV1A.0059s0440, SapurV1A.0059s0670, SapurV1A.0060s0170, SapurV1A.0061s0360, SapurV1A.0062s0320, SapurV1A.0064s0100, SapurV1A.0064s0390, SapurV1A.0065s0500, SapurV1A.0068s0530, SapurV1A.0069s0260, SapurV1A.0078s0010, SapurV1A.0079s0100, SapurV1A.0081s0640, SapurV1A.0082s0360, SapurV1A.0088s0390, SapurV1A.0091s0080,
SapurV1A.0093s0320, SapurV1A.0094s0070, SapurV1A.0095s0150, SapurV1A.0108s0010, SapurV1A.0109s0140, SapurV1A.0119s0040, SapurV1A.0126s0380, SapurV1A.0128s0110, SapurV1A.0128s0300, SapurV1A.0135s0260, SapurV1A.0139s0160, SapurV1A.0140s0080, SapurV1A.0140s0170, SapurV1A.0144s0190, SapurV1A.0144s0310, SapurV1A.0144s0320, SapurV1A.0149s0120, SapurV1A.0151s0030, SapurV1A.0152s0510, SapurV1A.0166s0340, SapurV1A.0166s0520, SapurV1A.0168s0280, SapurV1A.0171s0420, SapurV1A.0183s0160, SapurV1A.0183s0270,
SapurV1A.0184s0060, SapurV1A.0185s0130, SapurV1A.0198s0070, SapurV1A.0203s0190, SapurV1A.0207s0140, SapurV1A.0213s0290, SapurV1A.0214s0150, SapurV1A.0236s0140, SapurV1A.0243s0100, SapurV1A.0245s0020, SapurV1A.0255s0070, SapurV1A.0262s0150, SapurV1A.0263s0390, SapurV1A.0268s0130, SapurV1A.0270s0210, SapurV1A.0278s0120, SapurV1A.0288s0080, SapurV1A.0295s0180, SapurV1A.0295s0190, SapurV1A.0295s0380, SapurV1A.0296s0160, SapurV1A.0302s0090, SapurV1A.0310s0160, SapurV1A.0325s0180, SapurV1A.0326s0220,
SapurV1A.0326s0300, SapurV1A.0326s0340, SapurV1A.0326s0460, SapurV1A.0332s0320, SapurV1A.0334s0030, SapurV1A.0338s0160, SapurV1A.0357s0120, SapurV1A.0362s0300, SapurV1A.0366s0060, SapurV1A.0367s0020, SapurV1A.0367s0350, SapurV1A.0379s0350, SapurV1A.0382s0170, SapurV1A.0384s0060, SapurV1A.0385s0080, SapurV1A.0389s0180, SapurV1A.0389s0200, SapurV1A.0407s0210, SapurV1A.0421s0060, SapurV1A.0439s0040, SapurV1A.0439s0080, SapurV1A.0451s0220, SapurV1A.0456s0260, SapurV1A.0456s0310, SapurV1A.0458s0180,
SapurV1A.0462s0010, SapurV1A.0487s0020, SapurV1A.0488s0110, SapurV1A.0507s0230, SapurV1A.0508s0160, SapurV1A.0514s0120, SapurV1A.0518s0070, SapurV1A.0535s0110, SapurV1A.0539s0130, SapurV1A.0539s0140, SapurV1A.0539s0230, SapurV1A.0541s0040, SapurV1A.0542s0200, SapurV1A.0559s0080, SapurV1A.0571s0010, SapurV1A.0572s0050, SapurV1A.0573s0210, SapurV1A.0588s0200, SapurV1A.0599s0040, SapurV1A.0606s0120, SapurV1A.0610s0060, SapurV1A.0613s0060, SapurV1A.0633s0130, SapurV1A.0682s0110, SapurV1A.0688s0060,
SapurV1A.0697s0020, SapurV1A.0699s0060, SapurV1A.0700s0050, SapurV1A.0705s0040, SapurV1A.0712s0100, SapurV1A.0712s0110, SapurV1A.0729s0100, SapurV1A.0735s0130, SapurV1A.0740s0050, SapurV1A.0746s0010, SapurV1A.0766s0060, SapurV1A.0792s0050, SapurV1A.0797s0110, SapurV1A.0800s0020, SapurV1A.0805s0050, SapurV1A.0814s0040, SapurV1A.0817s0110, SapurV1A.0825s0170, SapurV1A.0845s0190, SapurV1A.0846s0080, SapurV1A.0846s0100, SapurV1A.0850s0110, SapurV1A.0864s0080, SapurV1A.0871s0060, SapurV1A.0923s0070,
SapurV1A.1009s0020, SapurV1A.1013s0100, SapurV1A.1098s0040, SapurV1A.1110s0100, SapurV1A.1145s0070, SapurV1A.1155s0050, SapurV1A.1159s0020, SapurV1A.1182s0070, SapurV1A.1190s0060, SapurV1A.1190s0080, SapurV1A.1193s0050, SapurV1A.1214s0020, SapurV1A.1238s0050, SapurV1A.1243s0050, SapurV1A.1282s0010, SapurV1A.1319s0050, SapurV1A.1345s0090, SapurV1A.1351s0030, SapurV1A.1353s0020, SapurV1A.1438s0020, SapurV1A.1467s0050, SapurV1A.1471s0010, SapurV1A.1472s0100, SapurV1A.1483s0070, SapurV1A.1518s0020,
SapurV1A.1609s0010, SapurV1A.1617s0010, SapurV1A.1620s0030, SapurV1A.1622s0050, SapurV1A.1640s0010, SapurV1A.1661s0010, SapurV1A.1710s0070, SapurV1A.1771s0040, SapurV1A.1773s0040, SapurV1A.1784s0040, SapurV1A.1849s0010, SapurV1A.1856s0030, SapurV1A.1911s0020, SapurV1A.1968s0070, SapurV1A.2062s0020, SapurV1A.2063s0030, SapurV1A.2087s0020, SapurV1A.2097s0030, SapurV1A.2193s0030, SapurV1A.2193s0040, SapurV1A.2232s0030, SapurV1A.2240s0040, SapurV1A.2241s0030, SapurV1A.2418s0010, SapurV1A.2606s0010,
SapurV1A.2646s0010, SapurV1A.2744s0010, SapurV1A.2753s0030, SapurV1A.2944s0020, SapurV1A.3061s0010, SapurV1A.3208s0010, SapurV1A.3221s0010, SapurV1A.3468s0030, SapurV1A.3539s0010

Regulon: SapurV1A.0213s0290 targets
